Pathway: Ubiquinone and other terpenoid-quinone biosynthesis - Paucilactobacillus oligofermentans
KEGG pathway lol00130
Organism: Paucilactobacillus oligofermentans (Prokaryotes > Bacteria > Bacilli > Paucilactobacillus)
The steps and any description are KEGG's general ones. This genome's genes are matched to them by orthology.
Class: Metabolism > Metabolism of cofactors and vitamins

[Reactions]
  1,4-Dihydroxy-2-naphthoate + all-trans-Polyprenyl diphosphate => Demethylmenaquinol. all-trans-Polyprenyl diphosphate + 1,4-Dihydroxy-2-naphthoate <=> Demethylmenaquinol + Diphosphate + CO2 (R10757, EC 2.5.1.74). Catalysed by 1,4-dihydroxy-2-naphthoate polyprenyltransferase: LACOL_0076, LACOL_0100.
  Phylloquinone => Phylloquinol. Phylloquinone + NADH + H+ <=> Phylloquinol + NAD+ (R03816, EC 1.6.5.2). Catalysed by NAD(P)H dehydrogenase (quinone): LACOL_0164.
  Menaquinone => Menaquinol. Menaquinone + H+ + NADH <=> Menaquinol + NAD+ (R02964, EC 1.6.5.2). Catalysed by NAD(P)H dehydrogenase (quinone): LACOL_0164.
